Organism: Pan troglodytes

Receptors in cell-cell communication lists:
- CNTN2: listed by ConnectomeDB2025; inferred from the human pair; PMID 1720120
- NFASC: listed by ConnectomeDB2025; inferred from the human pair; PMID 11728309

Ligand: NRCAM